Nitrate reduction (assimilation) in Penicillium griseofulvum

Class: Nitrogen metabolism. Proteins placed by automatic annotation (unreviewed entries).

Member: nitrite reductase [NAD(P)H] (EC 1.7.1.4); nitrite reductase (NADH) (EC 1.7.1.15). Genes: PGRI_029240 (A0A135LJE2)
  NH4(+) + 3 NAD(+) + 2 H2O = nitrite + 3 NADH + 5 H(+) [RHEA:24628]
  NH4(+) + 3 NADP(+) + 2 H2O = nitrite + 3 NADPH + 5 H(+) [RHEA:24632]
